Organism: Methylophaga muralis. Proteins placed by automatic annotation (unreviewed entries).

Sub-pathway: (S)-dihydroorotate from bicarbonate
Step 1 of 3: carbamoyl-phosphate synthase (glutamine-hydrolyzing) (EC 6.3.5.5); glutaminase (EC 3.5.1.2). Genes: carA (A9E74_00348, A0A1E3GUU9)
  hydrogencarbonate + L-glutamine + 2 ATP + H2O = carbamoyl phosphate + L-glutamate + 2 ADP + phosphate + 2 H(+) [RHEA:18633]
  L-glutamine + H2O = L-glutamate + NH4(+) [RHEA:15889]
Step 1 of 3: carbamoyl-phosphate synthase (glutamine-hydrolyzing) (EC 6.3.5.5); carbamoyl-phosphate synthase (ammonia) (EC 6.3.4.16). Genes: carB (A9E74_00347, A0A1E3GWV7)
  hydrogencarbonate + L-glutamine + 2 ATP + H2O = carbamoyl phosphate + L-glutamate + 2 ADP + phosphate + 2 H(+) [RHEA:18633]
  hydrogencarbonate + NH4(+) + 2 ATP = carbamoyl phosphate + 2 ADP + phosphate + 2 H(+) [RHEA:18029]
Step 2 of 3: aspartate carbamoyltransferase (EC 2.1.3.2). Genes: pyrB (A9E74_00252, A0A1E3GW52)
  carbamoyl phosphate + L-aspartate = N-carbamoyl-L-aspartate + phosphate + H(+) [RHEA:20013]
Step 3 of 3: dihydroorotase (EC 3.5.2.3). Genes: pyrC_2 (A9E74_00853, A0A1E3GTW5)
  (S)-dihydroorotate + H2O = N-carbamoyl-L-aspartate + H(+) [RHEA:24296]

Sub-pathway: orotate from (S)-dihydroorotate (quinone route)
Step 1 of 1: dihydroorotate dehydrogenase (quinone) (EC 1.3.5.2). Genes: pyrD (A9E74_00894, A0A1E3GTH9)
  (S)-dihydroorotate + a quinone = orotate + a quinol [RHEA:30187]

Sub-pathway: UMP from orotate
Step 1 of 2: orotate phosphoribosyltransferase (EC 2.4.2.10). Genes: pyrE (A9E74_01812, A0A1E3GQZ8)
  orotidine 5'-phosphate + diphosphate = orotate + 5-phospho-alpha-D-ribose 1-diphosphate [RHEA:10380]
Step 2 of 2: orotidine-5'-phosphate decarboxylase (EC 4.1.1.23). Genes: pyrF (A9E74_02227, A0A1E3GPS5)
  orotidine 5'-phosphate + H(+) = UMP + CO2 [RHEA:11596]

Pathway: UMP biosynthesis via de novo pathway (pyrimidine metabolism) in Methylophaga muralis.
